RNA biosynthesis > RNA polymerase II-dependent transcription > transcription co-activation > MEDIATOR complex > middle module
Punica granatum, MapMan bin assignment (PLAZA 5.0)

Identifier: 15.3.4.4.2
Parent bin: RNA biosynthesis > RNA polymerase II-dependent transcription > transcription co-activation > MEDIATOR complex
Child terms with annotated genes: RNA biosynthesis > RNA polymerase II-dependent transcription > transcription co-activation > MEDIATOR complex > middle module > component MED4 (1); RNA biosynthesis > RNA polymerase II-dependent transcription > transcription co-activation > MEDIATOR complex > middle module > component MED7 (1); RNA biosynthesis > RNA polymerase II-dependent transcription > transcription co-activation > MEDIATOR complex > middle module > component MED9 (1); RNA biosynthesis > RNA polymerase II-dependent transcription > transcription co-activation > MEDIATOR complex > middle module > component MED10 (1); RNA biosynthesis > RNA polymerase II-dependent transcription > transcription co-activation > MEDIATOR complex > middle module > component MED21 (1); RNA biosynthesis > RNA polymerase II-dependent transcription > transcription co-activation > MEDIATOR complex > middle module > component MED31 (1)

RNA biosynthesis > RNA polymerase II-dependent transcription > transcription co-activation > MEDIATOR complex > middle module > component MED4 (1):
- PGR004G2024

RNA biosynthesis > RNA polymerase II-dependent transcription > transcription co-activation > MEDIATOR complex > middle module > component MED7 (1):
- PGR004G2245

RNA biosynthesis > RNA polymerase II-dependent transcription > transcription co-activation > MEDIATOR complex > middle module > component MED9 (1):
- PGR102G0591

RNA biosynthesis > RNA polymerase II-dependent transcription > transcription co-activation > MEDIATOR complex > middle module > component MED10 (1):
- PGR031G2275

RNA biosynthesis > RNA polymerase II-dependent transcription > transcription co-activation > MEDIATOR complex > middle module > component MED21 (1):
PGR004G0513

RNA biosynthesis > RNA polymerase II-dependent transcription > transcription co-activation > MEDIATOR complex > middle module > component MED31 (1):
PGR083G1688
